Pathway: Valine, leucine and isoleucine biosynthesis - Variovorax paradoxus B4
KEGG pathway vpd00290
Organism: Variovorax paradoxus B4 (Prokaryotes > Bacteria > Betaproteobacteria > Variovorax)
Genes are placed on KEGG's reference pathway by orthology. The organism may not use every step.
Class: Metabolism > Amino acid metabolism

Valine/isoleucine biosynthesis, pyruvate => valine / 2-oxobutanoate => isoleucine (module M00019, complete in this genome)
(1) Pyruvate => (S)-2-Acetolactate. (S)-2-Acetolactate + CO2 <=> 2 Pyruvate (R00226, EC 2.2.1.6). Catalysed by acetolactate synthase I/II/III large subunit: VAPA_1c03780, ilvB (VAPA_1c19580), ilvI1 (VAPA_1c21760), VAPA_1c22620, ilvI2 (VAPA_1c25070), VAPA_1c32540; acetolactate synthase I/III small subunit: ilvH (VAPA_1c25080).
(2) (S)-2-Acetolactate <=> 3-Hydroxy-3-methyl-2-oxobutanoic acid (R05071, EC 1.1.1.86). Catalysed by ketol-acid reductoisomerase: ilvC (VAPA_1c25100).
(3) 3-Hydroxy-3-methyl-2-oxobutanoic acid <=> (R)-2,3-Dihydroxy-3-methylbutanoate. (R)-2,3-Dihydroxy-3-methylbutanoate + NADP+ <=> 3-Hydroxy-3-methyl-2-oxobutanoic acid + NADPH + H+ (R04440, EC 1.1.1.86). Catalysed by ketol-acid reductoisomerase: ilvC.
Alternative to steps 2-3: (S)-2-Acetolactate => (R)-2,3-Dihydroxy-3-methylbutanoate. (R)-2,3-Dihydroxy-3-methylbutanoate + NADP+ <=> (S)-2-Acetolactate + NADPH + H+ (R04439, EC 1.1.1.86). Catalysed by ketol-acid reductoisomerase: ilvC.
(4) (R)-2,3-Dihydroxy-3-methylbutanoate => 3-Methyl-2-oxobutanoic acid. (R)-2,3-Dihydroxy-3-methylbutanoate <=> 3-Methyl-2-oxobutanoic acid + H2O (R04441, EC 4.2.1.9). Catalysed by dihydroxy-acid dehydratase: ilvD1 (VAPA_1c02920), ilvD3 (VAPA_1c30230), ilvD4 (VAPA_1c33100).
(5) 3-Methyl-2-oxobutanoic acid => L-Valine. L-Valine + 2-Oxoglutarate <=> 3-Methyl-2-oxobutanoic acid + L-Glutamate (R01214, EC 2.6.1.42). Catalysed by branched-chain amino acid aminotransferase: ilvE (VAPA_1c03110), VAPA_1c54540.
(6) New starting compound: 2-Oxobutanoate => (S)-2-Aceto-2-hydroxybutanoate. Pyruvate + 2-Oxobutanoate <=> (S)-2-Aceto-2-hydroxybutanoate + CO2 (R08648, EC 2.2.1.6). Catalysed by acetolactate synthase I/II/III large subunit: VAPA_1c03780, ilvB, ilvI1, VAPA_1c22620, ilvI2, VAPA_1c32540; acetolactate synthase I/III small subunit: ilvH.
(7) (S)-2-Aceto-2-hydroxybutanoate <=> (R)-3-Hydroxy-3-methyl-2-oxopentanoate (R05069, EC 1.1.1.86). Catalysed by ketol-acid reductoisomerase: ilvC.
(8) (R)-3-Hydroxy-3-methyl-2-oxopentanoate <=> (R)-2,3-Dihydroxy-3-methylpentanoate. (R)-2,3-Dihydroxy-3-methylpentanoate + NADP+ <=> (R)-3-Hydroxy-3-methyl-2-oxopentanoate + NADPH + H+ (R05068, EC 1.1.1.86). Catalysed by ketol-acid reductoisomerase: ilvC.
(9) (R)-2,3-Dihydroxy-3-methylpentanoate => (S)-3-Methyl-2-oxopentanoic acid. (R)-2,3-Dihydroxy-3-methylpentanoate <=> (S)-3-Methyl-2-oxopentanoic acid + H2O (R05070, EC 4.2.1.9). Catalysed by dihydroxy-acid dehydratase: ilvD1, ilvD3, ilvD4.
(10) (S)-3-Methyl-2-oxopentanoic acid => L-Isoleucine. L-Isoleucine + 2-Oxoglutarate <=> (S)-3-Methyl-2-oxopentanoic acid + L-Glutamate (R02199, EC 2.6.1.42). Catalysed by branched-chain amino acid aminotransferase: ilvE, VAPA_1c54540.

Leucine biosynthesis, 2-oxoisovalerate => 2-oxoisocaproate (module M00432, complete in this genome)
(1) 3-Methyl-2-oxobutanoic acid + Acetyl-CoA => alpha-Isopropylmalate. alpha-Isopropylmalate + CoA <=> Acetyl-CoA + 3-Methyl-2-oxobutanoic acid + H2O (R01213, EC 2.3.3.13). Catalysed by 2-isopropylmalate synthase: leuA1 (VAPA_1c25120), leuA2 (VAPA_1c25130).
(2) alpha-Isopropylmalate <=> (2R,3S)-3-Isopropylmalate. alpha-Isopropylmalate <=> 2-Isopropylmaleate + H2O (R03968, EC 4.2.1.33). Catalysed by 3-isopropylmalate/(R)-2-methylmalate dehydratase large subunit: leuC1 (VAPA_1c08590), leuC2 (VAPA_1c15150), leuC (VAPA_2c09610); 3-isopropylmalate/(R)-2-methylmalate dehydratase small subunit: leuD1 (VAPA_1c08600), leuD2 (VAPA_1c15140), leuD (VAPA_2c09620). Then: (2R,3S)-3-Isopropylmalate <=> 2-Isopropylmaleate + H2O (R04001, EC 4.2.1.33). Catalysed by 3-isopropylmalate/(R)-2-methylmalate dehydratase large subunit: leuC1, leuC2, leuC; 3-isopropylmalate/(R)-2-methylmalate dehydratase small subunit: leuD1, leuD2, leuD.
(3) (2R,3S)-3-Isopropylmalate => 4-Methyl-2-oxopentanoate. (2R,3S)-3-Isopropylmalate + NAD+ <=> (2S)-2-Isopropyl-3-oxosuccinate + NADH + H+ (R04426, EC 1.1.1.85). Catalysed by 3-isopropylmalate dehydrogenase: leuB (VAPA_1c15130), VAPA_2c01420. Then: 4-Methyl-2-oxopentanoate + CO2 <=> (2S)-2-Isopropyl-3-oxosuccinate (R01652). Non-enzymatic.

Isoleucine biosynthesis, pyruvate => 2-oxobutanoate (module M00535, partly present)
(1) Pyruvate => (R)-2-Methylmalate. Reaction R07399. No gene is listed for this step.
(2) (R)-2-Methylmalate => 2-Methylmaleate. (R)-2-Methylmalate <=> 2-Methylmaleate + H2O (R03896, EC 4.2.1.35). Catalysed by 3-isopropylmalate/(R)-2-methylmalate dehydratase large subunit: leuC1, leuC2, leuC; 3-isopropylmalate/(R)-2-methylmalate dehydratase small subunit: leuD1, leuD2, leuD.
(3) 2-Methylmaleate => D-erythro-3-Methylmalate. 2-Methylmaleate + H2O <=> D-erythro-3-Methylmalate (R03898, EC 4.2.1.35). Catalysed by 3-isopropylmalate/(R)-2-methylmalate dehydratase large subunit: leuC1, leuC2, leuC; 3-isopropylmalate/(R)-2-methylmalate dehydratase small subunit: leuD1, leuD2, leuD.
(4) D-erythro-3-Methylmalate => 2-Oxobutanoate. 2-Oxobutanoate + CO2 + NADH + H+ <=> D-erythro-3-Methylmalate + NAD+ (R00994, EC 1.1.1.85). Catalysed by 3-isopropylmalate dehydrogenase: leuB, VAPA_2c01420.

Further reactions
L-Threonine => 2-Oxobutanoate. L-Threonine <=> 2-Oxobutanoate + Ammonia (R00996, EC 4.3.1.19). Catalysed by threonine dehydratase: VAPA_1c01820, ilvA (VAPA_1c11370), VAPA_1c41780.
3-Methyl-2-oxobutanoic acid <=> L-Valine. L-Valine + Pyruvate <=> 3-Methyl-2-oxobutanoic acid + L-Alanine (R01215, EC 2.6.1.66). Catalysed by alanine-synthesizing transaminase: alaA (VAPA_1c19150).
L-Leucine <=> 4-Methyl-2-oxopentanoate. L-Leucine + 2-Oxoglutarate <=> 4-Methyl-2-oxopentanoate + L-Glutamate (R01090, EC 2.6.1.42). Catalysed by branched-chain amino acid aminotransferase: ilvE, VAPA_1c54540.

Modules complete in this genome
Valine/isoleucine biosynthesis, pyruvate => valine / 2-oxobutanoate => isoleucine (M00019)
Isoleucine biosynthesis, threonine => 2-oxobutanoate => isoleucine (M00570)
Leucine biosynthesis, 2-oxoisovalerate => 2-oxoisocaproate (M00432)
